Organism: Oryza brachyantha
Source: MapMan bin assignment (PLAZA 5.0)

Genes assigned to this bin (1):
- OB07G13420

MapMan bin: Lipid metabolism > phytosterol biosynthesis > phytosterol C4-demethylation complex > sterone ketoreductase component SKR
Identifier: 5.5.2.4
Parent bin: Lipid metabolism > phytosterol biosynthesis > phytosterol C4-demethylation complex
